C5-Branched dibasic acid metabolism - Pseudoduganella flava
KEGG pathway mfla00660
Organism: Pseudoduganella flava (Prokaryotes > Bacteria > Betaproteobacteria > Pseudoduganella)
The steps and any description are KEGG's general ones. This genome's genes are matched to them by orthology.
Class: Metabolism > Carbohydrate metabolism

Isoleucine biosynthesis, pyruvate => 2-oxobutanoate (module M00535, partly present):
1. Pyruvate => (R)-2-Methylmalate. Reaction R07399. No gene is listed for this step.
2. (R)-2-Methylmalate <=> 2-Methylmaleate. (R)-2-Methylmalate <=> 2-Methylmaleate + H2O (R03896, EC 4.2.1.35). Catalysed by 3-isopropylmalate/(R)-2-methylmalate dehydratase large subunit: leuC (GO485_08625); 3-isopropylmalate/(R)-2-methylmalate dehydratase small subunit: leuD (GO485_08615).
3. 2-Methylmaleate <=> D-erythro-3-Methylmalate. 2-Methylmaleate + H2O <=> D-erythro-3-Methylmalate (R03898, EC 4.2.1.35). Catalysed by 3-isopropylmalate/(R)-2-methylmalate dehydratase large subunit: leuC; 3-isopropylmalate/(R)-2-methylmalate dehydratase small subunit: leuD.
4. D-erythro-3-Methylmalate <=> 2-Oxobutanoate. 2-Oxobutanoate + CO2 + NADH + H+ <=> D-erythro-3-Methylmalate + NAD+ (R00994, EC 1.1.1.85). Catalysed by 3-isopropylmalate dehydrogenase: leuB (GO485_08610).

Further reactions:
- Pyruvate => Parapyruvate. Parapyruvate <=> 2 Pyruvate (R00008, EC 4.1.3.17). Catalysed by 4-hydroxy-4-methyl-2-oxoglutarate aldolase: ligK (GO485_19025).
- Pyruvate => (S)-2-Acetolactate. (S)-2-Acetolactate + CO2 <=> 2 Pyruvate (R00226, EC 2.2.1.6). Catalysed by acetolactate synthase I/II/III large subunit: GO485_01865, GO485_07345, GO485_20920; acetolactate synthase I/III small subunit: ilvN (GO485_07340).
- Itaconate <=> Itaconyl-CoA. ATP + Itaconate + CoA <=> ADP + Orthophosphate + Itaconyl-CoA (R02404, EC 6.2.1.5). Catalysed by succinyl-CoA synthetase alpha subunit: sucD (GO485_12965); succinyl-CoA synthetase beta subunit: sucC (GO485_12970).
- Itaconyl-CoA <=> Itaconate. Succinyl-CoA + Itaconate <=> Succinate + Itaconyl-CoA (R02407, EC 2.8.3.-). Catalysed by itaconate CoA-transferase: GO485_26090.
- (S)-2-Methylmalate <=> (3S)-Citramalyl-CoA. Succinyl-CoA + (S)-2-Methylmalate <=> Succinate + (3S)-Citramalyl-CoA (R03154, EC 2.8.3.22). Catalysed by itaconate CoA-transferase: GO485_26090.
